Nucleotides in Ktedonobacter racemifer DSM 44963 SOSP1 21
Subsystem of EMBL GEMs Ktedonobacter racemifer DSM 44963 SOSP1 21, a genome-scale metabolic model of Ktedonobacter racemifer DSM 44963 SOSP1 21. It holds 3 reactions and 3 genes.
The model file names no subsystems; reactions are grouped by the subsystem or pathway that their identifiers have in BiGG, VMH, KEGG or MetaCyc, so a group may be only a fragment of its pathway.

1. Adenylate kinase (d form) (ADKd)
   DAMP + DATP ⇌ 2 DADP  (cytosol)
   Genes: WP_007908554.1

2. Nucleoside-diphosphate kinase (ATP dIDP) (NDPK10), EC 2.7.4.6
   ATP + DIDP → ADP + DITP  (cytosol)
   Genes: WP_007905430.1

3. Sulfate adenylyltransferase (SADT), EC 2.7.7.4
   ATP + H+ + Sulfate → Adenosine 5'-phosphosulfate + Diphosphate  (cytosol)
   Genes: WP_007919892.1